Organism: Fragaria vesca
Source: MapMan bin assignment (PLAZA 5.0)

Genes assigned to this bin (1):
- FvH4_5g19530

MapMan bin: Nucleotide metabolism > purines > ribonucleotide (RN) anabolism > formylglycinamidine RN synthase
Identifier: 6.1.1.4
Parent bin: Nucleotide metabolism > purines > ribonucleotide (RN) anabolism
